# Traes_6DL_EF6D5D4FA targets (part 2 of 10)

Organism: Triticum aestivum
Source: PlantRegMap

Genes with the motif in their promoter, continued:
Traes_4AL_8ACAF8E20, Traes_1BS_452397C28, Traes_6BL_ADC8482F9, TRAES3BF155600040CFD_TG, EPlTAEG00000001307, Traes_2DS_0BDFD6AEE, Traes_1BS_8A9C9C25B, Traes_5DS_03055819D, Traes_2AS_621B8FE92, Traes_1BL_D1480195C, TRAES3BF053100290CFD_g, Traes_4DL_50DA216DF, Traes_7AS_ACE5BD591, Traes_7AS_847074431, Traes_5AL_99AA6822C1, Traes_4BS_BBEF528AD, Traes_4AL_234D9FEC7, Traes_1DL_58ED20054, Traes_2AL_58302C706, Traes_6AL_643CE8D7C, Traes_1BL_2B341FF22, EPlTAEG00000002424, Traes_3AL_40260C234, Traes_5DL_8EB78B599, Traes_4AS_9BA0DE49D,
TRAES3BF091200020CFD_TG, Traes_6BL_94AD4F8DF1, Traes_2DS_4925395EC, Traes_7DS_F4A7C367F, Traes_2BS_839727617, Traes_4AL_D204D3BCA, Traes_1DL_567573278, Traes_6DS_121CC2DA9, Traes_5DL_7222DCC39, TRAES3BF007300180CFD_g, Traes_5DL_3E387C783, EPlTAEG00000009199, EPlTAEG00000006390, Traes_6DS_F765D4B5E, Traes_6DS_3E2DF5778, Traes_1BL_7C8D56CA8, Traes_3AL_C4BCD6E5D, EPlTAEG00000008134, EPlTAEG00000009504, Traes_5DL_DAE12FAE0, Traes_5BS_724E83690, Traes_6AL_5B7ABAB4B, Traes_2BL_D2E3F5D0E, Traes_5BS_61523D75B, TRAES3BF005300030CFD_g,
Traes_4AS_3EFF6A752, EPlTAEG00000001608, Traes_6DS_EC682031E, Traes_4DL_FAF0D3449, Traes_2AS_B9680EA8D, Traes_5DL_FAF0D3449, Traes_2AL_C2F94CD5F, Traes_6AS_7C0E7D3D7, Traes_6DL_A8965F6FB, Traes_5DL_B0BA7AE9E, Traes_5DL_88247E2B8, EPlTAEG00000000770, Traes_6DS_09DDF826F, TRAES3BF033600030CFD_g, Traes_7DL_E254D0AE7, EPlTAEG00000004778, Traes_1BS_93E9C2060, Traes_1DL_21D81B0C2, Traes_5AL_CD19FF15F, Traes_1AL_0B9F7C67F, Traes_6AL_69D1A2A38, Traes_2DL_41EF8C485, Traes_2DS_FC99E619D, Traes_5DL_8056E2830, TRAES3BF101100040CFD_g,
Traes_2BS_7E04C0EE9, EPlTAEG00000003565, EPlTAEG00000000853, Traes_5BL_4456AA899, Traes_7DS_83E945F21, Traes_4AL_E4358776D, Traes_2AL_CB3FF487A, EPlTAEG00000002045, Traes_1AL_A33272A161, Traes_2AL_360F39CDF, TRAES3BF186700060CFD_g, Traes_6BL_3917C0F71, Traes_6BL_26759554C, TRAES3BF261600020CFD_g, Traes_2BL_C56E426AC, Traes_5AL_01E8A286A, Traes_6BS_01CD46D81, Traes_2DS_7F07924BE, EPlTAEG00000008058, Traes_1DS_C85D0067A, Traes_7DS_653DD38AF, TRAES3BF026600010CFD_TG, Traes_6AS_A465E600A, Traes_6AL_E35C8085A, Traes_6DS_2B4DD9F90,
Traes_5DS_F1EDFF103, Traes_4AS_47278913B, Traes_2DS_68EE75617, Traes_6AL_A8ACF02B1, Traes_6AL_27E1A0082, Traes_1BL_57DB0CF30, TRAES3BF152500010CFD_g, Traes_6DL_961C48C54, Traes_6BL_FB6315CF8, TRAES3BF046400010CFD_g, Traes_2BS_61A4BB28A, EPlTAEG00000005352, Traes_7DL_77D234B1C, Traes_2BS_101E8FAC1, Traes_1AL_531221678, Traes_6DL_EEF108310, EPlTAEG00000005956, TRAES3BF082800060CFD_g, Traes_4AS_3C32B4B06, Traes_6BS_53CFD309C, TRAES3BF052700380CFD_g, Traes_6BS_19006D7F7, Traes_2BS_B6CB560AF1, EPlTAEG00000000786, Traes_2BL_76BE4AAF8,
Traes_5BL_78F1AF153, EPlTAEG00000000238, Traes_5BS_138B56F09, Traes_5BL_9AAD8D87B, Traes_2AL_3D221F120, Traes_3AS_9B09F0AFB, Traes_4AL_95B3B5217, Traes_5BL_B58B3CA87, Traes_7DL_9423AB6A4, TRAES3BF043000020CFD_g, EPlTAEG00000001873, Traes_5AL_92497D630, Traes_3DL_601D0E418, Traes_5AL_5320E59A6, Traes_2DL_6362CF52E, Traes_7DS_90296D9EC, Traes_3DL_17BB982FF, Traes_4DL_77F0A5C28, Traes_3DL_EDD14F2F3, Traes_2DL_8787DCFD7, Traes_6DS_62213AC97, Traes_5BL_1B2D89A19, Traes_7AS_3FFD661DA, Traes_2AS_54268422D, Traes_1DL_22249DAFB,
EPlTAEG00000009187, Traes_6DL_13703732A, TRAES3BF012800040CFD_g, Traes_1AL_AA8600338, Traes_4AL_6252B0BA0, Traes_6AL_8612368D3, Traes_7DL_98E97291B, Traes_2DS_4E621A250, Traes_4DS_2EEB4E70B, Traes_3DS_676262AEC, Traes_5BS_D585604F3, Traes_1DL_787518A47, Traes_2BL_A59C00F48, Traes_2BL_7124E386A, Traes_5BL_36B495DAF, Traes_7DL_EA4F29AD8, Traes_5DL_AA17FD841, TRAES3BF091200040CFD_TG, Traes_2DS_91477C666, Traes_2BL_EA7743DC6, Traes_2AL_8DAC3A8DA, Traes_2AL_236251E71, Traes_1BL_1411C071A, Traes_5BL_E1D576C2A, Traes_7AL_4A518CDE1,
Traes_1BL_DD4D515A2, Traes_5DL_F75860E0B, Traes_1DS_A31FB6CB2, Traes_6BL_7C79272801, Traes_4AL_50033533B, Traes_5BL_383D0D512, Traes_1DL_7D73AA0A7, EPlTAEG00000001362, Traes_2BS_D580B56A3, Traes_6AL_CBEB6C832, Traes_2BS_AEDF00C67, Traes_7DS_7D07B9FFA, Traes_5DL_9612880E0, Traes_5DL_230E818AD, TRAES3BF104900040CFD_g, Traes_7BL_69C7A2FB7, Traes_2AL_627154C03, Traes_4BL_D79F55700, Traes_3DL_FC074B9B8, Traes_6DL_C85D0067A, Traes_5BL_35CF36A59, Traes_2AL_C7F9A77A5, Traes_5BL_1C0BF7952, Traes_4DS_B00FF67AB, Traes_6DS_DA5BB4487,
Traes_5DS_B9BFD5BEC, Traes_5DL_81DCCF536, Traes_5BL_6B13EABF1, Traes_2BL_E5F6AF3B3, Traes_1AL_70F3FF07D, EPlTAEG00000004854, Traes_2BL_788421D47, Traes_7AS_A8ACF02B1, Traes_5DL_C53F6D298, Traes_1BS_F0F83F6BE, EPlTAEG00000007107, Traes_4DS_F4555CF7C, Traes_4DS_BB8CB1250, Traes_4AL_DE6DA7E39, Traes_4AL_9EB4AC391, Traes_6DS_DB179F624, TRAES3BF128200010CFD_g, EPlTAEG00000003326, Traes_4BS_5BB78FEB9, Traes_4BS_7DA498F76, Traes_1DS_A1632BD79, Traes_2DS_817FB30A1, EPlTAEG00000000222, Traes_3AS_4A806BAF2, Traes_2BS_435719967,
Traes_1DL_91B32D6DF, Traes_6BL_148233785, Traes_5BL_8F9D4C18B, EPlTAEG00000002493, EPlTAEG00000008574, Traes_4AL_40260C234, Traes_6AL_36AE1B4CF1, EPlTAEG00000006814, Traes_1BS_77C8E7026, Traes_5DL_5479C0EDF, Traes_2BL_5320E59A6, Traes_4AL_080706A7E, Traes_1AS_39A586E3E, Traes_1DL_A17D0D20B, Traes_3AS_03E7821CB, TRAES3BF045700040CFD_g, Traes_4AS_BF8C2CD02, Traes_7DL_5DEAEEBF6, Traes_1BL_56631A96A, Traes_7BS_3295A3902, TRAES3BF036000040CFD_g, EPlTAEG00000010002, Traes_7DL_446C318E9, EPlTAEG00000007660, Traes_2BL_052C01E80,
Traes_2BL_CA5412466, Traes_4BS_B9D1E9C99, Traes_4BL_73A790789, TRAES3BF280100020CFD_g, Traes_2AS_20C956717, EPlTAEG00000005000, Traes_2DL_92AC6AFF4, EPlTAEG00000003621, Traes_4AL_FAF0D3449, Traes_5AS_04CAD6BB2, Traes_2DL_AD9E9E905, TRAES3BF007300350CFD_g, EPlTAEG00000003666, Traes_2DL_E06FF1716, Traes_6DS_FA56386F3, Traes_1AL_F9A263A041, TRAES3BF089500050CFD_g, Traes_5AL_D0F5C42A0, EPlTAEG00000001512, Traes_2DL_67F1183B2, Traes_2DL_7403A07F7, Traes_1BS_C1C522D40, Traes_5BS_F7853DBB6, Traes_5BL_DCBA0D416, TRAES3BF100300010CFD_g,
Traes_4BS_EA3A30FBE, Traes_6AL_561375D3B, Traes_6DS_E67F522F2, Traes_1AL_D0130DE81, Traes_2DL_D7E590D91, Traes_7AL_83483EC2B, Traes_3DL_5C70254FC, Traes_5AL_A5113C090, Traes_1AL_D9035D5E0, Traes_2BL_E81C4ED8A, Traes_4DS_AB2BEFAB3, Traes_5BS_0F8DBB33D, Traes_6BS_940574472, Traes_1AS_C38CB3A6F, Traes_4DS_BEE8271EE, Traes_6DL_0A287E82E, Traes_7BS_32C3BE6F7, Traes_5BL_2F24A84B0, Traes_1DL_DE6D562D6, Traes_5DL_63F6E8668, EPlTAEG00000006811, Traes_1AS_6E29D33FE, Traes_5AL_F4F81C76E, Traes_1AL_CF6C67E1B, Traes_7BL_E735B4E4A,
TRAES3BF067800030CFD_g, Traes_4DS_A122BE00B, Traes_6BS_CC20739DE, Traes_5DS_3D0E0BC00, Traes_5DL_167F3C3CA, Traes_6DL_3BC4F011C, EPlTAEG00000008396, Traes_4DL_9CB89AFD3, Traes_7AL_179C3E9CE, Traes_7BS_D4F07976C, Traes_7DL_B994066FA, Traes_7BS_EC4604E92, Traes_6AS_8FA295ED4, Traes_2AL_77DE42E1C, Traes_6BL_0C47ED9AC, Traes_4BS_B58193247, TRAES3BF060200010CFD_TG, Traes_5BS_CC1432646, Traes_7AL_2D85286A1, Traes_6AL_AB24F642B, Traes_5DL_D1DBFD553, Traes_7BL_13D715DB0, Traes_4DS_70CD809D5, TRAES3BF065400030CFD_TG, EPlTAEG00000009668,
EPlTAEG00000004388, EPlTAEG00000002271, Traes_4AL_A7BA1F61B, Traes_1BL_E42A6ABBC, Traes_2AS_A18A69CB0, TRAES3BF154700130CFD_g, Traes_4AL_DAA71E34B, Traes_3AL_EEC97C32A, Traes_6DL_E15BC2155, Traes_4AL_46C6D02D6, Traes_7DS_2439DB51F, Traes_3DS_1BB6E34D8, Traes_5BL_C18A5BEAF, Traes_1DS_E3EA37F41, Traes_5BL_7C4AAAD1D, Traes_4BL_148233785, EPlTAEG00000001696, Traes_1AL_52C5531A4, Traes_1BL_A2968F649, Traes_6DL_876082235, Traes_4DL_529524815, Traes_1DL_1984E0EFF, EPlTAEG00000005171, Traes_7DS_E6ACF1878, Traes_4AS_CB2B444C5,
Traes_2DL_1C7E64067, Traes_7DS_2012C0A3C1, Traes_5BL_5A815D611, Traes_3DL_C1EAADB84, Traes_7BS_95DEE5C9D, Traes_5BL_3EFB08E7D, Traes_6AS_703E0C392, Traes_2DL_2BC61A322, Traes_5DL_61539C61A, Traes_4BL_5FD1C7C2C, EPlTAEG00000006898, Traes_5BL_8512C24F7, TRAES3BF053100070CFD_g, Traes_4BL_39D269E13, Traes_6DS_50E0A27BF, Traes_4DL_7E2F5F016, Traes_6DS_E72E5DE3F, Traes_5DL_25F045F32, Traes_1BL_34181088A, EPlTAEG00000009680, Traes_4AL_423C81605, Traes_2BL_C6A0AF0E7, Traes_1AS_8E9AC8A5B1, Traes_6AL_6099A61F0, Traes_7AL_003D25202,
Traes_6DL_57E7FCA42, EPlTAEG00000007666, EPlTAEG00000004199, Traes_7AL_A297B7AA6, Traes_7BL_3A57104BA, TRAES3BF115000110CFD_g, Traes_5AL_CA67A09A3, Traes_2AS_FFFFA3A1D, Traes_7AL_A526CA5C2, Traes_4AS_003038E6A, TRAES3BF104200050CFD_g, Traes_1AS_979064394, Traes_5DL_9567C90D1, TRAES3BF113600030CFD_g, Traes_3AS_386C22B1E, Traes_3DL_D59B267D6, Traes_7DS_AC2639793, Traes_5BS_9CF08E4C9, Traes_3DS_78DA60ED4, Traes_7BL_9C8049586, Traes_6DL_CF7D4D7CA, Traes_4AL_00BA073E8, Traes_3DS_FC65F1012, TRAES3BF028200040CFD_g, Traes_1DS_4AAD6EB2F,
TRAES3BF003500030CFD_g, EPlTAEG00000007703, Traes_7BL_9FF01A189, Traes_2BL_392793376, Traes_5BS_B8E210DE3, Traes_4AL_5B55492DA, Traes_4DS_258687ACC, Traes_7BS_38174E7FD, Traes_6BS_9190A139B, Traes_5BL_5320E59A6, Traes_3AL_497E900A6, Traes_6AS_2BDC1663A, Traes_2AL_57C3C7FAC, Traes_4AL_70EBA0936, Traes_5BL_879BE91E41, Traes_5BS_9A9B26465, Traes_4AL_E44C6DAD41, Traes_7AS_D8B147B9E, Traes_6DL_8A1342D56, EPlTAEG00000010052, Traes_3DL_068DD8B12, Traes_4DL_530EA232F, Traes_7DS_CAB1BF6AC, Traes_5BL_C27E18BAB, Traes_6AL_166BD3BEC,
Traes_1AL_A23894122, Traes_2BL_681F5E668, EPlTAEG00000003511, Traes_1BL_9ABA43727, Traes_5BL_9E7F09A39, Traes_2BS_2244C64CC, Traes_5BL_AFDE9FA98, Traes_1AS_98C93EBA5, TRAES3BF007400030CFD_g, Traes_2AS_33A368576, Traes_6AS_4976A9260, Traes_4DL_DA70DBAFC, Traes_5DL_ACDE7FA74, Traes_4DS_FD1A125C3, Traes_1AS_5A75D2276, Traes_3AL_CFCC5FDA2, Traes_4DS_2A13108A6, Traes_7BL_C6189A653, Traes_4AL_110D24FA8, EPlTAEG00000008945, Traes_4BL_9E4832414, Traes_3DL_A329FDB5B, Traes_5DL_412D1CEF6, Traes_6AS_D09BF5BF8, Traes_2AL_568959636,
EPlTAEG00000004934, Traes_2BS_DAF63D40E, Traes_6BL_E1ACF4A90, Traes_7AS_B5B96EBB0, Traes_5BL_C330C8714, Traes_6BS_535A1590A, Traes_1BL_DC6B3DB06, Traes_7DS_B46EBEC33, Traes_6DL_A5CBE67C5, Traes_5BL_3220E2770, Traes_3AL_8C940812D, Traes_2BS_CE6EF97EE, Traes_4AL_DB796F1F1, EPlTAEG00000003519, Traes_4BL_AD258E8D0, Traes_2AL_4A429237D, Traes_7AS_7825A6BBB, Traes_6AS_6966935E4, Traes_4AL_7312081FA, Traes_2BS_D00FD1740, TRAES3BF063200020CFD_TG, Traes_1AL_59DAF08E2, Traes_3AL_5A56DED3C, Traes_1AL_954898895, EPlTAEG00000008689,
Traes_2BS_7489BD1CB, EPlTAEG00000003709, Traes_3AS_E66A88CE3, Traes_7DL_977A3B535, Traes_7BL_537AD0B0C, Traes_5BL_DE7A0672E, Traes_7DS_262C70465, Traes_2BS_D1D4A98D2, Traes_2BS_3A4535BFA, Traes_5BL_AF9E1AF2F, Traes_1DL_DF4C76175, Traes_2BS_4E621A250, Traes_1DS_D4F07976C, Traes_3AL_C85200A48, Traes_2AL_DC0647ED6, Traes_1AS_148233785, TRAES3BF110100140CFD_g, Traes_2DL_568463EE3, TRAES3BF074900010CFD_g, Traes_1AL_E33C6D5CE, EPlTAEG00000007603, TRAES3BF030400050CFD_g, Traes_2AL_92DA54F9C, Traes_2AL_EE1350B36, Traes_2DL_1C3819DB2,
Traes_2AL_A4C327C58, Traes_7DL_5C895AA41, EPlTAEG00000006592, EPlTAEG00000000428, Traes_7BS_20BB970B7, Traes_6AS_CA94C8157, Traes_6AL_0B45BE15F, Traes_6DS_AB999987D, EPlTAEG00000000704, Traes_2DS_BA45672D6, EPlTAEG00000004405, Traes_1BS_D3D1FE812, Traes_6AL_7A217A948, Traes_2BL_7F2959EE9, EPlTAEG00000005347, Traes_6AS_AC24F31A6, Traes_4AL_FCF107EEE, Traes_6AL_A41B9C1F3, Traes_1BS_EABA5126F, TRAES3BF108200030CFD_g, Traes_7DL_DABE8C075, Traes_7BS_908EB8095, TRAES3BF032500020CFD_g, Traes_5BS_FA4FB4023, Traes_1BS_4AAE1B57A,
Traes_7BL_90309AA3C, Traes_7DL_4169F4782, Traes_6DL_B03FAFDA0, Traes_6DL_544E9B95C, Traes_6DL_B9F81F7EC, Traes_4BS_D4D9B5E3E, Traes_4BL_BCDAD2FF0, Traes_1AL_CF4148F55, Traes_2DL_6AC8620E1, Traes_7DL_71B9E87E0, Traes_5AL_0DF34352F, Traes_6AL_67382187B, Traes_2AL_E73F95980, Traes_7AL_1E62CBC95, Traes_7DS_92FA9440C, Traes_2DL_CA59E351A, Traes_7DS_BCC35B081, Traes_7AS_B86416274, Traes_1BL_D4B849B8F, EPlTAEG00000003342, Traes_2BL_832BDEC73, Traes_1DS_7F5943333, Traes_4AS_B9CD186CE, EPlTAEG00000005858, Traes_3DS_D9800D82F,
Traes_7AS_001AE9A93, Traes_1AL_AF7071F5C, Traes_1DS_F6153B07C, EPlTAEG00000005758, Traes_7AL_F0FC9571E, Traes_2AS_925859C0B, Traes_6BS_BFAD78604, Traes_2AL_A8932D45C, TRAES3BF014700030CFD_g, Traes_7DL_5D9E515FF, Traes_7DL_6F2C44877, TRAES3BF072300220CFD_g, Traes_7BS_F97EB850B, TRAES3BF146000020CFD_g, Traes_7BL_96966DD29, Traes_6DL_C1AECCFF5, Traes_6DL_E5B230C1E, Traes_2DS_F35F6E853, TRAES3BF116800020CFD_TG, Traes_4DL_1A67E5A11, Traes_4AL_B33356E05, Traes_3AL_C7D284CC11, Traes_4BL_06805E63B, Traes_5AL_97CCD3702, Traes_1BL_A6E105DAC,
Traes_1AS_098F84A6A, EPlTAEG00000001346, Traes_5BL_DF8722927, Traes_2AL_7F98A66D3, Traes_1BL_FEC031E34, EPlTAEG00000003715, Traes_7AL_262C70465, Traes_2AL_708400D3B, Traes_6DL_3B9E63F04, Traes_6AS_FFD6817C2, Traes_7DL_C2517ED5B, TRAES3BF066100100CFD_g, Traes_5BL_FB8D81F20, Traes_2DL_745120090, TRAES3BF100600090CFD_g, Traes_2DS_59C07BAEE, Traes_2BS_6E82699D5, Traes_7BL_778DC4A291, Traes_6DL_249028825, TRAES3BF113200100CFD_g, Traes_5BL_F00EF60B1, Traes_2AL_D7375FD3B1, EPlTAEG00000000725, EPlTAEG00000007208, Traes_2DL_091F48866,
Traes_4DS_015B029EE, Traes_1AL_F865B9A4A, Traes_6AS_1DF64FDDC, Traes_7DL_7857A455A, TRAES3BF016900050CFD_g, Traes_4BS_F6214FD47, Traes_1AL_4E924201A, EPlTAEG00000004980, TRAES3BF082400060CFD_g, Traes_7DS_985883968, EPlTAEG00000000018, Traes_6BS_D2A86152A, TRAES3BF142300010CFD_g, Traes_6DL_90C72AE92, Traes_7BS_F3F4A8B2A, Traes_1AL_4F69555EE, EPlTAEG00000001337, TRAES3BF003200020CFD_g, Traes_2AL_DF6889ED1, Traes_7BL_CFAD7CC21, Traes_6BL_1A31159F3, Traes_2AL_CAE8D9D1C, EPlTAEG00000001020, Traes_4AL_16908E0CA, Traes_2BS_5320E59A6,
Traes_6BL_1522620BB, Traes_6BS_BE99D0C9A, Traes_2BL_769B7EAAF, Traes_6DS_93C7DA2261, Traes_2AL_53247DDFF, Traes_3DS_6A6AA15FF, Traes_4DL_7215E8D45, Traes_3AS_06855B9B5, Traes_2AL_BEE4A1C68, Traes_4BL_79DD01E22, Traes_5DL_0D03F01B7, Traes_2BL_221EC0BB1, Traes_1AL_A6E2CB1DF, Traes_5AS_4E621A250, Traes_7DL_2F52DA66F, Traes_4AL_56EE69795, Traes_7BL_91E996D71, Traes_2AS_92A33FAC3, Traes_2DL_55A36AA24, Traes_7AS_26CAC27FF, Traes_6AL_147B3DC64, Traes_1DL_23506ECCE, Traes_2AL_51974346C, Traes_2DL_4EDF47778, Traes_6DL_94F1C2137,
Traes_2DL_6B5326677, Traes_1AS_306BB8CFE, Traes_2BL_6B41CD67F, EPlTAEG00000003981, Traes_1DL_E2515FCF7, TRAES3BF025400010CFD_g, Traes_2AS_3F13B523F, Traes_3DS_262C70465, Traes_1DS_3C19E6131, Traes_5AL_A962076C8, Traes_5BL_557B102C4, Traes_3DL_5DEAE4778, Traes_6DL_64EDA85A0, EPlTAEG00000005418, Traes_4AS_85759B908, Traes_4AS_1CE1562FA, Traes_1BS_FEA181281, Traes_3DS_E843BD60D, Traes_5BS_D868C7CAC, Traes_2AL_724A62453, Traes_4AL_F5534777D, Traes_7AL_B88F6A3D3, Traes_1DL_9634B1261, Traes_2BL_2CAD0AEBE, Traes_2BL_7B19D1C22,
Traes_6DL_D76DC0E80, Traes_6DS_D6045860A, Traes_2AL_25AB78DA6, Traes_5DS_C9EC49303, EPlTAEG00000000876, EPlTAEG00000005222, Traes_3AL_6DAA7AC02, Traes_2BS_2EE161824, Traes_4BS_7A64265671, Traes_5DL_89974BAD0, Traes_1BL_297B6771A, EPlTAEG00000001566, TRAES3BF077600040CFD_g, Traes_5BL_D73B30487, Traes_6DL_8CC003C71, Traes_5AS_568959636, Traes_7AS_CE408B10A, Traes_3AL_88BDA26A5, TRAES3BF154700120CFD_g, TRAES3BF060800020CFD_g, Traes_3AL_6ACD39302, Traes_2AL_4CE24F55E1, Traes_7AS_1BC3A985D, TRAES3BF067800090CFD_g, Traes_7DL_4FA40D743,
TRAES3BF044200140CFD_g, Traes_7AL_9ED6357DA, TRAES3BF072600040CFD_g, Traes_6BL_9F15653EC, Traes_2DL_5B051BFD9, Traes_2AS_DF3D82D2B, Traes_1BL_1557A6E94, Traes_6DS_867AADD74, Traes_1AL_287433591, Traes_3DS_FC4D5F8FF, Traes_6AL_D85750CB6, Traes_3AS_0821777A5, Traes_2BL_7A2863166, Traes_2BS_FAF0D3449, Traes_3AS_C33115D5C, Traes_1AS_0B93DEE0B, Traes_7BL_E63841D6A, Traes_3AS_40260C234, Traes_2BL_AD915D89A, Traes_3DS_E617C99CA, EPlTAEG00000001102, TRAES3BF053100110CFD_g, Traes_4AS_EDC478940, Traes_5BL_C99C99B3C, Traes_5BL_CF220A5D9,
Traes_1DL_7D13B1147, Traes_5BL_909C78B37, Traes_1AS_3D844EBDB, Traes_1AL_40260C234, Traes_2BL_41296A5F1, Traes_4DS_12AC132C6, Traes_1AS_D6F9EB924, Traes_2AS_B4AC65E2B, Traes_7DS_91DF90E74, Traes_6DS_26F885FEC, Traes_3DL_19B6C9823, Traes_5BL_BD4523919, Traes_5BL_B3B9DFFD0, Traes_6DS_C4C3994CE, Traes_5BL_CF5A8348D, Traes_4DS_BBFDA43AB, TRAES3BF073600070CFD_g, EPlTAEG00000008004, Traes_4DL_8ACB43847, Traes_1BL_BD63909EE, Traes_1BL_DF4C76175, EPlTAEG00000008438, Traes_2DL_A43EE8523, TRAES3BF065400090CFD_g, TRAES3BF029600040CFD_g,
Traes_6AL_2C6471F13, Traes_7AL_068FFF550, Traes_1BL_0D7C2EB91, Traes_2DL_320478A30, Traes_5BS_A109FECB1, Traes_2BS_33A33F756, Traes_4DS_3F0E500E4, Traes_2AL_6C270714E, Traes_5BL_2BF4E1C70, Traes_6AS_0520AAF4F, TRAES3BF110000030CFD_g, Traes_4BL_7FC3E7CA8, Traes_4DL_08EEED1A6, Traes_6BL_D3FA5A946, Traes_1BS_124281920, EPlTAEG00000001068, Traes_6BL_8AE35A9A9, Traes_7AS_F0A544E3E, TRAES3BF010700020CFD_g, Traes_7BL_FBF8028AE, Traes_2AL_A2B46F76D, Traes_5BS_3FFCC89AD, Traes_2BL_D94C87200, Traes_1AL_F4FE96E3B, Traes_5BL_EDB0BE7A5,
Traes_2BL_1DD13767E, Traes_4DS_374DADA2A, Traes_4BS_6F05688AE, Traes_1BL_47166AEFC1, TRAES3BF092000190CFD_g, Traes_4BL_9C8AF6380, Traes_7DL_A60A309511, EPlTAEG00000004304, Traes_2AL_04F330EDC, Traes_4BL_413C72B37, Traes_6AL_E35C8085A1, Traes_7BS_F5534777D, Traes_1BL_EC125997C, Traes_2BL_051AAAA05, EPlTAEG00000008011, Traes_4AL_C9E141215, EPlTAEG00000006291, Traes_4AL_D419309E5, TRAES3BF266400030CFD_TG, Traes_1DS_1DF320980, Traes_7DL_4409EDF06, Traes_2BL_7D700A166, Traes_4AS_9CDA229D8, Traes_6DS_8CB5C0B1E, Traes_6AL_9400BA3DE,
TRAES3BF066900080CFD_g, Traes_5AS_EEB8BBB6B, Traes_7BS_AB98E8571, Traes_7BS_55410734A1, EPlTAEG00000005221, EPlTAEG00000004024, Traes_2DS_CEAF01909, Traes_4DL_99F9277FB, Traes_1BL_D06475BE6, Traes_2AS_F5534777D, Traes_2AL_C7D284CC11, TRAES3BF072000010CFD_g, Traes_4AL_DB38630BD, Traes_2AS_092CB4863, Traes_6AS_694FCB021, Traes_5BL_404F6E798, Traes_7DS_6BD9EC8F6, Traes_7DL_AED69AC3F, Traes_2AS_C613463EC, Traes_3DL_20151F751, Traes_1BL_82AAF9AC3, Traes_3AL_20BD31871, Traes_1DS_BBFA24270, EPlTAEG00000002840, EPlTAEG00000006376,
TRAES3BF117200020CFD_g, TRAES3BF071300080CFD_g, Traes_7AL_772A49098, Traes_4AL_4FC92F73B, Traes_2AL_CB9144EC01, Traes_1DS_7C137CD7D, Traes_2BS_B925DA8BE, Traes_7BL_FAF0D3449, TRAES3BF091200010CFD_TG, EPlTAEG00000005684, Traes_2AS_F50E478D7, Traes_7DS_10170EA76, Traes_2DL_C4E687E83, Traes_7BS_5320E59A6, Traes_2AL_729CB1040, EPlTAEG00000007270, Traes_1AS_9A68D44F4, Traes_7DL_C681F3459, TRAES3BF035300090CFD_g, Traes_1BL_56E2C6815, EPlTAEG00000001468, EPlTAEG00000003396, Traes_2BS_980431428, Traes_2BL_56C0FAE2D, Traes_1BS_85C7EF9D4,
Traes_1DS_D29705572, Traes_6BS_9B8375BD6, Traes_1DS_148233785, Traes_2AS_79184B924, Traes_2BL_4F1379605, Traes_1AL_C921492AA, Traes_4DL_DAB902886, Traes_3AL_DF3D82D2B1, EPlTAEG00000002048, Traes_4DL_6FC5CC3AB, Traes_6BS_02D0630AD, Traes_2DS_870481775, Traes_1BL_0DC9353BF, Traes_5DS_DF3D82D2B, Traes_7DS_3903D6368, Traes_1AL_3F8AD9D48, Traes_4BS_3E615865F, Traes_3AS_D1B055CE7, EPlTAEG00000007718, Traes_7DS_5859D8F4B, Traes_4AL_795326026, Traes_6BL_ACE5A7934, Traes_6AL_E63810ED5, Traes_5BL_309D89ED61, Traes_2DL_592803C28,
Traes_2BS_8D01B66C0, Traes_5BS_9D3C8F831, Traes_6AS_9E5E57B4D, TRAES3BF015500030CFD_g, Traes_4DS_7394D3FBE, Traes_7BS_76C21A62F, Traes_3AL_238C46A6F, Traes_4BL_60B65DD40, Traes_1AS_AE4FDD91A, Traes_2BS_A95B28510, Traes_7BL_5320E59A6, Traes_5BL_5B65EDCCC, Traes_6BS_5C281F303, Traes_7BS_DA5EE1BE2, Traes_3AL_695293D46, Traes_3AL_FFFAD9481, Traes_5DL_B5491B1D9, EPlTAEG00000001067, Traes_4BL_14E3CD400, Traes_7AL_FFD2F60A3, Traes_6AL_616161AAB, Traes_3AL_DF2848AC0, Traes_5BL_111DCC183, Traes_4DL_970985A0F, TRAES3BF013000020CFD_g,
Traes_6BL_0BF40A1C3, TRAES3BF038300010CFD_g, Traes_6DL_FFA9F4CEF, Traes_6AS_91025C627, Traes_2DL_62DA30872, Traes_5BL_09C5A4790, Traes_3AL_B2B40F351, Traes_3AS_4B59DDA96, Traes_2AL_98259C56F, EPlTAEG00000006290, EPlTAEG00000003060, Traes_2AS_F55243E0C, Traes_5BL_027509D0D, Traes_5AL_695AA0379, Traes_4DS_99B38CEA0, EPlTAEG00000001731, Traes_2BL_7B8C3E668, EPlTAEG00000004522, Traes_4DL_D45802FA4, Traes_2DL_4CA1F7748, Traes_1BL_41EFD5242, Traes_4AL_6931E18FF, Traes_2BL_140CB3980, Traes_5AL_262C704651, Traes_4DS_6F6CAA881,
Traes_3B_2B7B665A9, Traes_6AS_8A7A8CC98, Traes_1AS_7DCCD2977, Traes_4DS_FBD4A3D88, TRAES3BF057900010CFD_TG, Traes_6BS_56A7B216D, Traes_1BS_C6599EAB01, Traes_5BL_3708D914A, Traes_2DS_1A1A89655, Traes_4AL_C3FEE3FC8, Traes_6BS_B7B73360C, Traes_7BL_B2A49BB30, Traes_6AL_5E822CDB7, Traes_7DL_4DC5ACC8C, Traes_2BL_928000A2B, Traes_2AS_57126A6E5, EPlTAEG00000009251, Traes_5AS_24B29C9E2, EPlTAEG00000008821, Traes_7AL_279D89820, EPlTAEG00000007861, TRAES3BF129300010CFD_g, Traes_7DL_BAD896BB0, Traes_4BL_275DF6701, Traes_2AL_D4C6AAF97,
Traes_4AL_18696DF2E, Traes_4DS_B1A4FC5AD, Traes_2AS_09E707C65, Traes_7AS_5CFE3BEBC, Traes_5DL_84C9B0461, Traes_3AS_EB8331940, Traes_2BS_3212EB7DF, Traes_6DL_4B3B4FE8F, Traes_6AS_1A54BB177, Traes_6DL_23023A9BB, Traes_2BS_1691D3219, Traes_5AL_1B21A61F6, Traes_1BL_C2C83A846, Traes_1AS_1F1C7CCF8, EPlTAEG00000007379, Traes_5DL_9FA4818AF, Traes_4DS_5B754E819, Traes_5BL_F0FC14B2A, Traes_5AL_5FB638F5E, Traes_3B_93BD494E71, Traes_2BS_51C9391F9, Traes_3AL_9276C5465, Traes_5BL_68A6F3ADB, Traes_4BL_B9176B97C, Traes_2DS_114C3E73E,
Traes_3B_A7658B9B1, Traes_7BS_39E007C65, Traes_7DS_68E77A130, Traes_3DL_D499F5E2E, EPlTAEG00000007274, Traes_2BL_CD9EC8B50, Traes_7DS_EC04B88B4, TRAES3BF265000010CFD_g, Traes_1DS_C7980E58D, Traes_7AL_0D56049EE, Traes_5BS_3434AA1E9, Traes_2DL_8398F86D1, Traes_5DL_56CD9199A, Traes_7AL_2005D7E08, Traes_5BS_55D8701CA, Traes_5AS_46DF79652, Traes_5BL_9BFCEB460, Traes_5DL_6A12758FC, EPlTAEG00000007896, EPlTAEG00000002963, Traes_5AS_2C7433827, Traes_2DL_756D1F4ED, Traes_3DS_4A5A10D06, Traes_1BL_1670DAED9, Traes_7BL_F1BCE456A,
Traes_1AS_A6EF18CC1, Traes_7BL_7337EDE9E, Traes_3DL_3855A187A, Traes_1DS_4486DCDD3, Traes_1AL_66AC2A55A, Traes_2BL_DF3D82D2B, TRAES3BF099000020CFD_g, Traes_1DS_C0811BB2B, Traes_4AL_DD3610FC1, EPlTAEG00000007697, Traes_7AL_44206BE21, Traes_3B_A28A42485, Traes_1AS_45E7AEA09, TRAES3BF279000090CFD_g, TRAES3BF100600010CFD_TG, TRAES3BF060100030CFD_g, Traes_3AS_5D68A2214, Traes_1BS_6F8E6B9B6, Traes_7AS_40984D058, Traes_4AL_D34690DFF, Traes_2AS_676E60E7F, Traes_4DS_2EA583252, EPlTAEG00000003263, Traes_7AL_9519EF0FE, Traes_2AL_05ADB552E,
Traes_4DL_91F078E7E, Traes_5BL_719986F89, Traes_3B_FC275A64D, EPlTAEG00000008277, Traes_6DL_518F5BCCC, Traes_2DS_DAF95E65D, Traes_5BL_BBFA6D506, Traes_2AS_45DF41500, Traes_5DL_3DD4FC7B8, Traes_7DS_73B35E079, Traes_6BS_132045B86, Traes_5DL_7A6519141, Traes_4DL_8E3C8AE92, Traes_2AS_838F9275B, Traes_4AL_B8408FF5D, Traes_7BS_DEE3B21E5, TRAES3BF058500030CFD_g, Traes_5DL_61E97BAE5, Traes_5AL_A430516C2, TRAES3BF030500140CFD_g, Traes_7DL_07AD7F716, Traes_2AL_5004C7656, EPlTAEG00000007044, Traes_1AS_96F0745A2, Traes_1DL_D76EB8F27,
Traes_3AS_948CFBFDA, Traes_5BL_285E9627E, TRAES3BF052300110CFD_g, Traes_5AL_CD30BFCDC, Traes_2DL_36D8ACEF5, Traes_3DL_614A8E49F, Traes_2AL_9ECD5BC63, Traes_7DL_441754C75, Traes_6BS_B045E76E7, Traes_4BS_D33A94422, Traes_6DL_293DFE0EE, Traes_2BL_BDA338575, Traes_5AL_5CC3E90EE, Traes_7BS_199D586AF, Traes_4DS_C08BF9DB2, Traes_1DS_FFB71750F, TRAES3BF036000090CFD_g, Traes_5BL_7EDE873F5, Traes_2AS_089875521, Traes_3B_0A9908AE4, Traes_6AL_F0BA2F7FD, EPlTAEG00000002977, Traes_2AS_6DCD05DDC, Traes_2AL_8D3123D20, Traes_2DS_942F31845,
EPlTAEG00000006509, Traes_2BS_228023FCA, Traes_2DS_7953B370A, Traes_2DL_0BFAAD13F, Traes_2AL_D16473E07, Traes_6AS_DD357E6A8, Traes_2DL_A6BF99234, TRAES3BF171700020CFD_TG, Traes_2BL_258EB6122, Traes_6BL_222F4A4F7, Traes_2BS_7C849A3EB, Traes_4AS_21F406D3F, Traes_4AL_934E4A576, Traes_4AL_57F62E2EE, Traes_4DL_A8466BAA8, Traes_2BL_D82F44AF2, Traes_7BL_A638F66EA, Traes_1DS_DABE8C075, Traes_2BL_FCF452681, Traes_3DS_ED2C5F527, Traes_7AS_838CF89DA, Traes_1AL_F0E7813B2, Traes_2BL_40C9ACFD7, Traes_5AL_738C4E7FD, EPlTAEG00000004780,
TRAES3BF065400020CFD_g, Traes_4BL_55D6EC8CE, Traes_7DL_E95F49CC7, Traes_3DS_3F8BFB9F5, Traes_6DS_E49D00771, EPlTAEG00000007452, Traes_5BS_B72CD04F2, Traes_5BL_3A928BA70, Traes_6AS_76BD81573, Traes_4AS_19A60EA45, Traes_2BS_8B386EA34, TRAES3BF113300070CFD_g, Traes_3DL_DF4C76175, Traes_4DL_1D57786DE, EPlTAEG00000005569, TRAES3BF030300050CFD_g, Traes_6DL_A9902BA1E, Traes_5DS_A195DC99C, TRAES3BF086400010CFD_g, Traes_7AS_7E4D46DB1, Traes_7BL_602DD3682, Traes_7AL_EDA7F10C4, Traes_5BL_FB4EDEA83, Traes_3DL_9E30DEB2D, Traes_5BL_EEB05697F,
Traes_4AL_A7892B623, EPlTAEG00000004601, Traes_7DS_3EB6319B6, Traes_4DL_144856316, Traes_4DL_2622B9692, Traes_7DS_BF73D42E3, Traes_7AS_8A431A5991, Traes_3DL_044EF9E7B, Traes_7DS_1BA3B9A72, TRAES3BF266400070CFD_TG, Traes_4AL_E78C22264, EPlTAEG00000000372, Traes_1AL_AF2D564DD, Traes_1DL_1FAF687A7, Traes_5DL_7DB3B9A14, Traes_1BL_0CB993ADF, TRAES3BF077500040CFD_g, Traes_5DL_A0AEC0694, Traes_6AS_2149ED3062, Traes_2BL_7B1793C3E, EPlTAEG00000006740, Traes_2BL_E8E0C4401, Traes_6DS_11B8D30FA, Traes_3AL_669FE0293, Traes_7DL_9A5C0D0A4,
Traes_5DL_60524C948, Traes_4DS_3A53E3072, Traes_1BS_8FCDA2C41, Traes_7DL_8FE07B8FB, Traes_5AL_F6064A23A, Traes_5BL_2247AB348, Traes_3B_0736B6395, Traes_6BS_82FF0B210, Traes_6BS_B859ED41D, Traes_3AL_F15462452, Traes_5BL_9059C131F, Traes_7DS_CE6195564, EPlTAEG00000000751, TRAES3BF087800010CFD_g, Traes_6DL_6EC763C47, Traes_2DL_6B3B3AEC6, Traes_3AL_8907348CA, Traes_1BS_EA8691D57, Traes_2AL_BE7E04753, Traes_6DS_E897797AF, Traes_1AL_59D9E7F731, EPlTAEG00000009628, Traes_5DL_0A74AE348, Traes_2BL_5CDB98C6D, Traes_6BL_DD840863A,
Traes_4AS_288A1FAE8, Traes_6BS_9C9F0018E, TRAES3BF111600010CFD_RG, Traes_2BS_C2CCB6F8E, Traes_6DL_5B16A599A, Traes_1AS_D4F07976C, Traes_3DS_A915DCEAE1, Traes_2DL_416CE19A5, TRAES3BF007300190CFD_g, EPlTAEG00000007395, Traes_1AS_DB8DD0EC7, EPlTAEG00000008086, EPlTAEG00000007579, Traes_2BS_CEF743090, EPlTAEG00000010150, Traes_4AS_33F061045, Traes_2AS_15D7300B6, Traes_1BL_CD62BC4C3, Traes_6BL_3629424EE, Traes_7AS_07A5CF8FF, Traes_4DS_97FCC25A6, Traes_2DS_01A6FDB161, Traes_2DS_C7D284CC1, Traes_2DS_64EC7E533, Traes_5BL_E38EF34AC
